MapMan bin: Coenzyme metabolism > thiamine pyrophosphate biosynthesis > thiazole biosynthesis
Species: Davidia involucrata
Database: MapMan bin assignment (PLAZA 5.0)
Identifier: 7.2.2
Parent bin: Coenzyme metabolism > thiamine pyrophosphate biosynthesis
Child terms with annotated genes: Coenzyme metabolism > thiamine pyrophosphate biosynthesis > thiazole biosynthesis > biosynthetic protein (Thi4) (2); Coenzyme metabolism > thiamine pyrophosphate biosynthesis > thiazole biosynthesis > hydoxyethylthiazole kinase (2)

Coenzyme metabolism > thiamine pyrophosphate biosynthesis > thiazole biosynthesis > biosynthetic protein (Thi4) (2):
Dinv22298, Dinv40721

Coenzyme metabolism > thiamine pyrophosphate biosynthesis > thiazole biosynthesis > hydoxyethylthiazole kinase (2):
- Dinv44414
- Dinv27152
